L-isoleucine biosynthesis in Caulobacter vibrioides OR37

Class: Amino-acid biosynthesis. Proteins placed by automatic annotation (unreviewed entries).

Sub-pathway: L-isoleucine from 2-oxobutanoate
Step 1 of 4: acetolactate synthase (EC 2.2.1.6). Genes: OR37_03896 (R0CV34), OR37_03895 (R0EDT5)
  2 pyruvate + H(+) = (2S)-2-acetolactate + CO2 [RHEA:25249]
Step 2 of 4: ketol-acid reductoisomerase (NADP(+)) (EC 1.1.1.86); ketol-acid reductoisomerase [NAD(P)(+)] (EC 1.1.1.383). Genes: ilvC (OR37_03918, R0CUN5)
  (2R)-2,3-dihydroxy-3-methylbutanoate + NADP(+) = (2S)-2-acetolactate + NADPH + H(+) [RHEA:22068]
  (2R,3R)-2,3-dihydroxy-3-methylpentanoate + NADP(+) = (S)-2-ethyl-2-hydroxy-3-oxobutanoate + NADPH + H(+) [RHEA:13493]
Step 3 of 4: dihydroxy-acid dehydratase (EC 4.2.1.9). Genes: ilvD (OR37_01126, R0EPE6)
  (2R,3R)-2,3-dihydroxy-3-methylpentanoate = (S)-3-methyl-2-oxopentanoate + H2O [RHEA:27694]
  (2R)-2,3-dihydroxy-3-methylbutanoate = 3-methyl-2-oxobutanoate + H2O [RHEA:24809]
Step 4 of 4: branched-chain-amino-acid transaminase (EC 2.6.1.42). Genes: ilvE (OR37_01912, R0D0A9)
  L-valine + 2-oxoglutarate = 3-methyl-2-oxobutanoate + L-glutamate [RHEA:24813]
  L-isoleucine + 2-oxoglutarate = (S)-3-methyl-2-oxopentanoate + L-glutamate [RHEA:24801]
  L-leucine + 2-oxoglutarate = 4-methyl-2-oxopentanoate + L-glutamate [RHEA:18321]
